1,4-dihydroxy-2-naphthoate biosynthesis in Phocicoccus schoeneichii

Class: Quinol/quinone metabolism. Proteins placed by automatic annotation (unreviewed entries).

Sub-pathway: 1,4-dihydroxy-2-naphthoate from chorismate
Step 2 of 7: 2-succinyl-5-enolpyruvyl-6-hydroxy-3-cyclohexene-1-carboxylic-acid synthase (EC 2.2.1.9). Genes: menD (JEOSCH030_01505, A0A6V7RKL8)
  isochorismate + 2-oxoglutarate + H(+) = 5-enolpyruvoyl-6-hydroxy-2-succinyl-cyclohex-3-ene-1-carboxylate + CO2 [RHEA:25593]
Step 4 of 7: o-succinylbenzoate synthase (EC 4.2.1.113). Genes: menC_2 (JEOSCH030_00240, A0A6V7R494)
  (1R,6R)-6-hydroxy-2-succinyl-cyclohexa-2,4-diene-1-carboxylate = 2-succinylbenzoate + H2O [RHEA:10196]
Step 6 of 7: 1,4-dihydroxy-2-naphthoyl-CoA synthase (EC 4.1.3.36). Genes: menB (JEOSCH030_01503, A0A6V7RJL9)
  2-succinylbenzoyl-CoA + H(+) = 1,4-dihydroxy-2-naphthoyl-CoA + H2O [RHEA:26562]
